Pentose and glucuronate interconversions - Sander lucioperca (pikeperch)
KEGG pathway sluc00040
Organism: Sander lucioperca (pikeperch) (Eukaryotes > Animals > Fishes > other Teleostei)
Derived from the reference map by orthology, which does not show that the pathway is active here.
Class: Metabolism > Carbohydrate metabolism

Glucuronate pathway (uronate pathway) (module M00014, complete in this genome)
Step 1: UDP-glucose <=> UDP-glucuronate. UDP-glucose + H2O + 2 NAD+ <=> UDP-glucuronate + 2 NADH + 2 H+ (R00286, EC 1.1.1.22). Catalysed by UDPglucose 6-dehydrogenase: ugdh (116040408).
Step 2: UDP-glucuronate <=> beta-D-Glucuronoside. UDP-glucuronate + ROH <=> UDP + beta-D-Glucuronoside (R01383, EC 2.4.1.17). Catalysed by glucuronosyltransferase: ugt5d1 (116037090), 116037595, 116037598, 116037707, 116038372, 116042332, 116042333, 116053836, 116053838, 116053839, 116053840, 116054326, 116054338, 116054386, 116055077, 116055080, 116061360.
Step 3: beta-D-Glucuronoside => D-Glucuronate. H2O + beta-D-Glucuronoside <=> D-Glucuronate + Alcohol (R01478, EC 3.2.1.31). Catalysed by beta-glucuronidase: 116058101; klotho: kl (116036951).
Step 4: D-Glucuronate <=> L-Gulonate. L-Gulonate + NADP+ <=> D-Glucuronate + NADPH + H+ (R01481, EC 1.1.1.2). Catalysed by alcohol dehydrogenase (NADP+): akr1a1a (116056713), akr1a1b (116063419).
Step 5: L-Gulonate <=> 3-Dehydro-L-gulonate. L-Gulonate + NAD+ <=> 3-Dehydro-L-gulonate + NADH + H+ (R02640, EC 1.1.1.45). Catalysed by L-gulonate 3-dehydrogenase: cryl1 (116062300).
Step 6: 3-Dehydro-L-gulonate <=> L-Xylulose. Reaction R01905. No gene is listed for this step.
Step 7: L-Xylulose <=> Xylitol. Xylitol + NADP+ <=> L-Xylulose + NADPH + H+ (R01904, EC 1.1.1.10). Catalysed by L-xylulose reductase: dcxr (116067497).
Step 8: Xylitol <=> D-Xylulose. Xylitol + NAD+ <=> D-Xylulose + NADH + H+ (R01896, EC 1.1.1.14). Catalysed by L-iditol 2-dehydrogenase: sord (116067672).
Step 9: D-Xylulose <=> D-Xylulose 5-phosphate. ATP + D-Xylulose <=> ADP + D-Xylulose 5-phosphate (R01639, EC 2.7.1.17). Catalysed by xylulokinase: xylb (116057848).

Further reactions
  D-Glucose 1-phosphate => UDP-glucose. UTP + D-Glucose 1-phosphate <=> Diphosphate + UDP-glucose (R00289, EC 2.7.7.9). Catalysed by UTP--glucose-1-phosphate uridylyltransferase: 116052162, ugp2b (116061759).
  D-Glucuronate <=> D-Glucuronate 1-phosphate. ATP + D-Glucuronate <=> ADP + D-Glucuronate 1-phosphate (R01476, EC 2.7.1.43). Catalysed by glucuronokinase: 116038856.
  Xylitol <=> D-Xylose. Xylitol + NADP+ <=> D-Xylose + NADPH + H+ (R01431, EC 1.1.1.21). Catalysed by aldehyde reductase: akr1b1.2 (116039839).
  D-Xylose => D-Xylonolactone. D-Xylose + NADP+ <=> D-Xylonolactone + NADPH + H+ (R01430, EC 1.1.1.179). Catalysed by dihydrodiol dehydrogenase / D-xylose 1-dehydrogenase (NADP): dhdh.2 (116037533).
  D-Xylose <=> D-Xylulose (R01432, EC 5.3.1.5). Catalysed by xylose isomerase: 116066542.
  D-Ribulose 5-phosphate <=> D-Xylulose 5-phosphate (R01529, EC 5.1.3.1). Catalysed by ribulose-phosphate 3-epimerase: rpe (116047288).
  D-Ribulose <=> D-Ribulose 5-phosphate. ATP + D-Ribulose <=> ADP + D-Ribulose 5-phosphate (R01526, EC 2.7.1.47). Catalysed by D-ribulokinase: fggy (116045664).
  L-Arabitol <=> L-Arabinose. L-Arabitol + NAD+ <=> L-Arabinose + NADH + H+ (R01758, EC 1.1.1.21). Catalysed by aldehyde reductase: akr1b1.2.
  L-Arabitol <=> L-Arabinose. L-Arabitol + NADP+ <=> L-Arabinose + NADPH + H+ (R01759, EC 1.1.1.21). Catalysed by aldehyde reductase: akr1b1.2.
  D-Ribitol 5-phosphate <=> CDP-ribitol. CTP + D-Ribitol 5-phosphate <=> Diphosphate + CDP-ribitol (R02921, EC 2.7.7.40). Catalysed by D-ribitol-5-phosphate cytidylyltransferase: crppa (116036085).

Modules complete in this genome
  Glucuronate pathway (uronate pathway) (M00014)
